Path2Models BMID000000140699: Polyketide sugar unit biosynthesis
Organism: Micromonospora sp. (strain L5)
4 reactions and 16 genes.
The model assigns no subsystems; reactions are grouped by the KEGG pathway of their KEGG reaction, so a group may be only a fragment of its pathway. Arrows are two-way because the pipeline did not curate directions.

1. dTDP-6-deoxy-L-talose:NADP+ 4-oxidoreductase, EC 1.1.1.133, 1.1.1.134
   H(+) + dTDP-4-dehydro-6-deoxy-L-mannose(2-) + NADPH ⇌ NADP(+) + dTDP-6-deoxy-beta-L-mannose  (intracellular)
   Genes: ML5_1443 or ML5_2418 or MetaCyc_GHVN_1463_MONOMER

2. dTDP-4-dehydro-6-deoxy-D-glucose 3,5-epimerase, EC 5.1.3.13
   dTDP-4-dehydro-6-deoxy-L-mannose(2-) ⇌ dTDP-4-dehydro-6-deoxy-alpha-D-glucose  (intracellular)
   Genes: ML5_1440 or ML5_4416 or MetaCyc_GHVN_1460_MONOMER or MetaCyc_GHVN_4473_MONOMER

3. dTDPglucose 4,6-hydro-lyase, EC 4.2.1.46
   H2O + dTDP-4-dehydro-6-deoxy-alpha-D-glucose ⇌ dTDP-alpha-D-glucose  (intracellular)
   Genes: ML5_1442 or ML5_4396 or ML5_6171 or MetaCyc_GHVN_1462_MONOMER or MetaCyc_GHVN_4453_MONOMER

4. dTTP:alpha-D-glucose-1-phosphate thymidylyltransferase, EC 2.7.7.24, 2.7.7.33
   H(+) + diphosphate(3-) + dTDP-alpha-D-glucose ⇌ H(+) + dTTP(3-) + alpha-D-glucose 1-phosphate(2-)  (intracellular)
   Genes: ML5_1441 or ML5_4397 or MetaCyc_GHVN_1461_MONOMER or MetaCyc_GHVN_4454_MONOMER

Genes: ML5_1443, ML5_2418, MetaCyc_GHVN_1463_MONOMER, ML5_1440, ML5_4416, MetaCyc_GHVN_1460_MONOMER, MetaCyc_GHVN_4473_MONOMER, ML5_1442, ML5_4396, ML5_6171, MetaCyc_GHVN_1462_MONOMER, MetaCyc_GHVN_4453_MONOMER, ML5_1441, ML5_4397, MetaCyc_GHVN_1461_MONOMER, MetaCyc_GHVN_4454_MONOMER